L-valine biosynthesis in Kangiella spongicola

Class: Amino-acid biosynthesis. Proteins placed by automatic annotation (unreviewed entries).

Sub-pathway: L-valine from pyruvate
Step 1 of 4: acetolactate synthase (EC 2.2.1.6). Genes: DL796_02665 (A0A318D598)
  2 pyruvate + H(+) = (2S)-2-acetolactate + CO2 [RHEA:25249]
Step 2 of 4: ketol-acid reductoisomerase (NADP(+)) (EC 1.1.1.86); ketol-acid reductoisomerase [NAD(P)(+)] (EC 1.1.1.383). Genes: ilvC (DL796_02660, A0A318D497)
  (2R)-2,3-dihydroxy-3-methylbutanoate + NADP(+) = (2S)-2-acetolactate + NADPH + H(+) [RHEA:22068]
  (2R,3R)-2,3-dihydroxy-3-methylpentanoate + NADP(+) = (S)-2-ethyl-2-hydroxy-3-oxobutanoate + NADPH + H(+) [RHEA:13493]
Step 3 of 4: dihydroxy-acid dehydratase (EC 4.2.1.9). Genes: ilvD (DL796_02685, A0A318D816)
  (2R,3R)-2,3-dihydroxy-3-methylpentanoate = (S)-3-methyl-2-oxopentanoate + H2O [RHEA:27694]
  (2R)-2,3-dihydroxy-3-methylbutanoate = 3-methyl-2-oxobutanoate + H2O [RHEA:24809]
Step 4 of 4: branched-chain-amino-acid transaminase (EC 2.6.1.42). Genes: ilvE (DL796_02680, A0A318D9Y4)
  L-isoleucine + 2-oxoglutarate = (S)-3-methyl-2-oxopentanoate + L-glutamate [RHEA:24801]
  L-leucine + 2-oxoglutarate = 4-methyl-2-oxopentanoate + L-glutamate [RHEA:18321]
  L-valine + 2-oxoglutarate = 3-methyl-2-oxobutanoate + L-glutamate [RHEA:24813]
